Organism: Glutamicibacter arilaitensis Re117, genome GCF_000197735.1 (Actinomycetota); 2 of 18 orthologous groups of one pathway present.

- VirB4, Type IV secretion system ATPase VirB4 (COG3451): AARI_RS00180 (WP_231849377.1, 504 aa), AARI_RS02280 (WP_013347762.1, 518 aa), AARI_RS02300 (WP_013347766.1, 491 aa), AARI_RS16100 (WP_013350310.1, 537 aa), AARI_RS18765 (WP_157867175.1, 238 aa)
- VirD4, Type IV secretion/DNA transfer system ATPase VirD4/TraG/TraD (COG3505): AARI_RS00175 (WP_013347384.1, 598 aa), AARI_RS02270 (WP_231849425.1, 581 aa), AARI_RS03920 (WP_231849438.1, 523 aa), AARI_RS15735 (WP_013350253.1, 586 aa), AARI_RS16095 (WP_013350309.1, 573 aa)
Not found in this genome: VirB1 (COG6031), VirB2 (COG3838), VirB3 (COG3702), VirB5 (COG6032), VirB6 (COG3704), VirB7 (COG6033), VirB8 (COG3736), VirB9 (COG3504), VirB10 (COG2948), VirB11 (COG0630), VirD2 (COG3843), VirJ (COG3946), TraF (COG4959), TrbD (COG5268), TrbF (COG3701), TrbL (COG3846)

Pathway or system: Type IV secretion system.
